Riboflavin metabolism - Mycobacterium mantenii
KEGG pathway mman00740
Organism: Mycobacterium mantenii (Prokaryotes > Bacteria > Actinomycetota > Mycobacterium)
Genes are placed on KEGG's reference pathway by orthology. The organism may not use every step.
Class: Metabolism > Metabolism of cofactors and vitamins

## Riboflavin biosynthesis, plants and bacteria, GTP => riboflavin/FMN/FAD (module M00125, partly present)
Step 1: GTP => 2,5-Diamino-6-(5-phospho-D-ribosylamino)pyrimidin-4(3H)-one. GTP + 4 H2O <=> Formate + 2,5-Diamino-6-(5-phospho-D-ribosylamino)pyrimidin-4(3H)-one + 2 Orthophosphate (R00425, EC 3.5.4.25). Catalysed by 3,4-dihydroxy 2-butanone 4-phosphate synthase / GTP cyclohydrolase II: ribBA_1 (MMAN_06530), ribBA_2 (MMAN_23010).
Step 2: 2,5-Diamino-6-(5-phospho-D-ribosylamino)pyrimidin-4(3H)-one => 5-Amino-6-(5'-phosphoribosylamino)uracil. 2,5-Diamino-6-(5-phospho-D-ribosylamino)pyrimidin-4(3H)-one + H2O <=> 5-Amino-6-(5'-phosphoribosylamino)uracil + Ammonia (R03459, EC 3.5.4.26). Catalysed by diaminohydroxyphosphoribosylaminopyrimidine deaminase / 5-amino-6-(5-phosphoribosylamino)uracil reductase: ribG (MMAN_06340).
Step 3: 5-Amino-6-(5'-phosphoribosylamino)uracil => 5-Amino-6-(5'-phospho-D-ribitylamino)uracil. 5-Amino-6-(5'-phospho-D-ribitylamino)uracil + NADP+ <=> 5-Amino-6-(5'-phosphoribosylamino)uracil + NADPH + H+ (R03458, EC 1.1.1.193). Catalysed by diaminohydroxyphosphoribosylaminopyrimidine deaminase / 5-amino-6-(5-phosphoribosylamino)uracil reductase: ribG.
Step 4: 5-Amino-6-(5'-phospho-D-ribitylamino)uracil => 5-Amino-6-(1-D-ribitylamino)uracil. Reaction R07280. No gene is listed for this step.
Step 5: New starting compound: D-Ribulose 5-phosphate => L-3,4-Dihydroxybutan-2-one 4-phosphate. D-Ribulose 5-phosphate <=> L-3,4-Dihydroxybutan-2-one 4-phosphate + Formate (R07281, EC 4.1.99.12). Catalysed by 3,4-dihydroxy 2-butanone 4-phosphate synthase / GTP cyclohydrolase II: ribBA_1, ribBA_2.
Step 6: 5-Amino-6-(1-D-ribitylamino)uracil + L-3,4-Dihydroxybutan-2-one 4-phosphate => 6,7-Dimethyl-8-(D-ribityl)lumazine. 5-Amino-6-(1-D-ribitylamino)uracil + L-3,4-Dihydroxybutan-2-one 4-phosphate <=> 6,7-Dimethyl-8-(D-ribityl)lumazine + 2 H2O + Orthophosphate (R04457, EC 2.5.1.78). Catalysed by 6,7-dimethyl-8-ribityllumazine synthase: ribH (MMAN_06540).
Step 7: 6,7-Dimethyl-8-(D-ribityl)lumazine => Riboflavin. 2 6,7-Dimethyl-8-(D-ribityl)lumazine <=> Riboflavin + 5-Amino-6-(1-D-ribitylamino)uracil (R00066, EC 2.5.1.9). Catalysed by riboflavin synthase: ribE (MMAN_06370).
Step 8: Riboflavin => FMN. ATP + Riboflavin <=> ADP + FMN (R00549, EC 2.7.1.26). Catalysed by riboflavin kinase / FMN adenylyltransferase: ribF (MMAN_02900).
Step 9: FMN => FAD. ATP + FMN <=> Diphosphate + FAD (R00161, EC 2.7.7.2). Catalysed by riboflavin kinase / FMN adenylyltransferase: ribF.

## Further reactions
* Reduced FMN => Dimethylbenzimidazole. Reduced FMN + Oxygen <=> Dimethylbenzimidazole + D-Erythrose 4-phosphate + H2O (R09083, EC 1.13.11.79). Catalysed by 5,6-dimethylbenzimidazole synthase: MMAN_35850.
